Organism: Thalassovita mediterranea. Proteins placed by automatic annotation (unreviewed entries).

Sub-pathway: 7,8-dihydroneopterin triphosphate from GTP
Step 1 of 1: GTP cyclohydrolase I (EC 3.5.4.16). Genes: folE2 (TM5383_01102, A0A0P1GND6)
  GTP + H2O = 7,8-dihydroneopterin 3'-triphosphate + formate + H(+) [RHEA:17473]

Pathway: 7,8-dihydroneopterin triphosphate biosynthesis (cofactor biosynthesis) in Thalassovita mediterranea.
